A KEGG organism pathway
Organism: Struthio camelus australis (South African ostrich) (Eukaryotes > Animals > Birds > Palaeognathae)
Projected from a reference pathway through KEGG orthologs, so not all of it need apply to this organism.

Interactions and regulation (reference wiring, genes placed by orthology)
* Key: -> activation, -| inhibition, => induced expression, =| repressed expression, --- binding, -+- dissociation, ..> indirect effect, -/- lost interaction, ... state change.
* TRIM25 -> DDX58 (ubiquitination)
* DDX58 -> 104148594 [MAVS]
* 104148594 [MAVS] --- TRAF3; TRADD; TRAF2; TRAF6
* TRADD --- TRAF3; TANK; RIPK1
* TRAF3 --- TANK
* TRAF2 -> MAP3K7
* MAP3K7 -> NFKB1; MAPK11 group (MAPK11, MAPK12, MAPK13, MAPK14) (indirect effect)
* NFKB1 => IFNB1/104147423 [IFNA]; 104152576 [IFNB]; 104149933 [IL8]/104149934 [IL8]/104149945 [IL8]; IL12A/IL12B
* TRAF6 -> MAP3K1
* MAP3K1 -> NFKB1; MAPK9/MAPK10/MAPK8; MAPK11 group (indirect effect)
* CYLD/104142511 [CYLD] -| DDX58
* RNF125 -| DDX58 (ubiquitination)
* the complex of ATG5 + ATG12 --- DDX58; 104148594 [MAVS]
* TMEM173 --- 104148594 [MAVS]
* SIKE1 -| IKBKE
* DDX3X --- TBK1
* ADAR -| RNA
* DHX58 -| DDX58
* DHX58 -> IFIH1
* IFIH1 -> 104148594 [MAVS]
* DAK -| IFIH1
* RNF125 -| IFIH1 (ubiquitination)
* ZNFX1 -> 104148594 [MAVS]
* NLRX1 -| 104148594 [MAVS]
* the complex of CASP8/104150169 [CASP8] + 104150168 [CASP10] -> the complex of CHUK + IKBKB (indirect effect)
* IKBKB phosphorylates NFKBIA
* NFKBIA -+- NFKB1

Genes
* DDX58 (104145884): probable ATP-dependent RNA helicase DDX58 [K12646; EC 5.6.2.6]
* IFIH1 (104144923): interferon-induced helicase C domain-containing protein 1 isoform X1 [K12647; EC 5.6.2.6]
* ZNFX1 (104143165): NFX1-type zinc finger-containing protein 1 [K27391]
* 104148594: uncharacterized protein LOC104148594 [K12648]
* DHX58 (104152415): probable ATP-dependent RNA helicase DHX58 [K12649; EC 5.6.2.6]
* TRAF3 (104144466): TNF receptor-associated factor 3 [K03174]
* TANK (104144915): TRAF family member-associated NF-kappa-B activator [K12650]
* AZI2 (104152537): 5-azacytidine-induced protein 2 [K12651]
* TBK1 (104142062): serine/threonine-protein kinase TBK1 [K05410; EC 2.7.11.10]
* IKBKE (104142394): inhibitor of nuclear factor kappa-B kinase subunit epsilon [K07211; EC 2.7.11.10]
* IFNB1 (104145483): interferon beta [K05414]
* 104147423: interferon alpha-2-like [K05414]
* 104152576: interferon type B-like [K05415]
* TRADD (104146290): tumor necrosis factor receptor type 1-associated DEATH domain protein [K03171]
* RIPK1 (104146121): receptor-interacting serine/threonine-protein kinase 1 [K02861; EC 2.7.11.1]
* CASP8 (104150167): caspase-8 [K04398; EC 3.4.22.61]
* 104150169: caspase-8-like [K04398; EC 3.4.22.61]
* 104150168: caspase-10-like [K04400; EC 3.4.22.63]
* CHUK (104149540): inhibitor of nuclear factor kappa-B kinase subunit alpha isoform X1 [K04467; EC 2.7.11.10]
* IKBKB (104148759): inhibitor of nuclear factor kappa-B kinase subunit beta [K07209; EC 2.7.11.10]
* NFKBIA (104141593): NF-kappa-B inhibitor alpha [K04734]
* NFKB1 (104153443): nuclear factor NF-kappa-B p105 subunit isoform X1 [K02580]
* TRAF2 (104139746): TNF receptor-associated factor 2 isoform X1 [K03173; EC 2.3.2.27]
* MAP3K7 (104144138): mitogen-activated protein kinase kinase kinase 7 isoform X1 [K04427; EC 2.7.11.25]
* TRAF6 (104152881): TNF receptor-associated factor 6 [K03175; EC 2.3.2.27]
* MAP3K1 (104146859): LOW QUALITY PROTEIN: mitogen-activated protein kinase kinase kinase 1 [K04416; EC 2.7.11.25]
* MAPK9 (104142382): mitogen-activated protein kinase 9 isoform X1 [K04440; EC 2.7.11.24]
* MAPK10 (104145156): mitogen-activated protein kinase 10 [K04440; EC 2.7.11.24]
* MAPK8 (104146010): mitogen-activated protein kinase 8 isoform X1 [K04440; EC 2.7.11.24]
* MAPK11 (104151524): mitogen-activated protein kinase 11 [K04441; EC 2.7.11.24]
* MAPK12 (104151532): mitogen-activated protein kinase 12 [K04441; EC 2.7.11.24]
* MAPK13 (104139401): mitogen-activated protein kinase 13 [K04441; EC 2.7.11.24]
* MAPK14 (104139403): mitogen-activated protein kinase 14 [K04441; EC 2.7.11.24]
* 104149933: growth-regulated alpha protein-like [K10030]
* 104149934: LOW QUALITY PROTEIN: interleukin-8-like [K10030]
* 104149945: interleukin-8-like [K10030]
* IL12A (104140049): interleukin-12 subunit alpha [K05406]
* IL12B (104151047): interleukin-12 subunit beta [K05425]
* ADAR (104141639): double-stranded RNA-specific adenosine deaminase [K12968; EC 3.5.4.37]
* TRIM25 (104146817): LOW QUALITY PROTEIN: E3 ubiquitin/ISG15 ligase TRIM25 [K10652; EC 2.3.2.27]
* 104142511: ubiquitin carboxyl-terminal hydrolase CYLD-like isoform X1 [K08601; EC 3.4.19.12]
* CYLD (104146322): LOW QUALITY PROTEIN: ubiquitin carboxyl-terminal hydrolase CYLD [K08601; EC 3.4.19.12]
* RNF125 (104149471): LOW QUALITY PROTEIN: E3 ubiquitin-protein ligase RNF125 [K12170; EC 2.3.2.27]
* ATG5 (104145414): autophagy protein 5 isoform X1 [K08339]
* ATG12 (104150996): ubiquitin-like protein ATG12 [K08336]
* NLRX1 (104141122): NLR family member X1 [K12653]
* TMEM173 (104150480): stimulator of interferon genes protein [K12654]
* SIKE1 (104142364): suppressor of IKBKE 1 [K12656]
* DDX3X (104152698): ATP-dependent RNA helicase DDX3X [K11594; EC 5.6.2.7]
* PIN1 (104153914): peptidyl-prolyl cis-trans isomerase NIMA-interacting 1 [K09578; EC 5.2.1.8]
* DAK (104141555): bifunctional ATP-dependent dihydroxyacetone kinase/FAD-AMP lyase (cyclizing) [K00863; EC 2.7.1.28, 2.7.1.29, 4.6.1.15]

Compounds on the reference map, across all species
RNA

The pathway described above: RIG-I-like receptor signaling pathway - Struthio camelus australis (South African ostrich)
KEGG pathway scam04622
Class: Organismal Systems > Immune system

Specific families of pattern recognition receptors are responsible for detecting viral pathogens and generating innate immune responses. Non-self RNA appearing in a cell as a result of intracellular viral replication is recognized by a family of cytosolic RNA helicases termed RIG-I-like receptors (RLRs). The RLR proteins include RIG-I, MDA5, and LGP2 and are expressed in both immune and nonimmune cells. Upon recognition of viral nucleic acids, RLRs recruit specific intracellular adaptor proteins to initiate signaling pathways that lead to the synthesis of type I interferon and other inflammatory cytokines, which are important for eliminating viruses.

Related pathways
* MAPK signaling pathway; Ubiquitin mediated proteolysis; Apoptosis
